Nucleotide metabolism > pyrimidines > catabolism > pseudouridine catabolic pathway > pseudouridine monophosphate glycosylase (PUMY)
Chlamydomonas reinhardtii, MapMan bin assignment (PLAZA 5.0)

Identifier: 6.2.4.7.2
Parent bin: Nucleotide metabolism > pyrimidines > catabolism > pseudouridine catabolic pathway

Genes assigned to this bin (1):
- CHLRE_02g144000v5 (uncharacterized protein)
